Organism: Tripterygium wilfordii
Source: MapMan bin assignment (PLAZA 5.0)

Genes assigned to this bin (1):
- TWI14G0757

MapMan bin: RNA processing > pre-mRNA splicing > U2-type-intron-specific major spliceosome > U2 small nuclear ribonucleoprotein particle (snRNP) > pre-mRNA splicing factor (SPF30)
Identifier: 16.2.1.2.6
Parent bin: RNA processing > pre-mRNA splicing > U2-type-intron-specific major spliceosome > U2 small nuclear ribonucleoprotein particle (snRNP)
